Pathway: Hormone signaling - Sciurus carolinensis (gray squirrel)
KEGG pathway ncar04081
Organism: Sciurus carolinensis (gray squirrel) (Eukaryotes > Animals > Mammals > Rodents)
Derived from the reference map by orthology, which does not show that the pathway is active here.
Class: Environmental Information Processing > Signaling molecules and interaction

## Interactions and regulation (reference wiring, genes placed by orthology)
Key: -> activation, -| inhibition, => induced expression, =| repressed expression, --- binding, -+- dissociation, ..> indirect effect, -/- lost interaction, ... state change.
Trh -> Trhr/124977210 [TRHR]
Trhr/124977210 [TRHR] -> Gnaq group (Gnaq, Gna11, Gna14, Gna15, Gnb1, Gnb2, Gnb4, Gnb5, Gng3, Gng4, Gng5, Gng7, Gng8, Gng10, Gng11, Gng14, Gng12, Gngt1, Gngt2, 124961463 [GNG5], 124961876 [GNG5], 124965653 [GNG5], 124970655 [GNG10], 124975713 [GNG10])
Gnaq group -> Plcb3 group (Plcb3, Plcb4, Plcb1, Plcb2)
Nppa -> Npr1; Npr3
Npr1 -> 3',5'-Cyclic GMP
3',5'-Cyclic GMP -> Prkg1
Npr3 -> Gnai3 group (Gnai3, Gnai1, Gnai2, Gnao1, Gnb1, Gnb2, Gnb4, Gnb5, Gng3, Gng4, Gng5, Gng7, Gng8, Gng10, Gng11, Gng14, Gng12, Gngt1, Gngt2, 124961463 [GNG5], 124961876 [GNG5], 124965653 [GNG5], 124970655 [GNG10], 124975713 [GNG10])
Gnai3 group -| Adcy1 group (Adcy1, Adcy2, Adcy3, Adcy4, Adcy5, Adcy6, Adcy7, Adcy8, Adcy9)
Adcy1 group -> 3',5'-Cyclic AMP
3',5'-Cyclic AMP -> Prkaca/Prkacb
Urodilatin -> Npr3; Npr1
Ghrh -> Ghrhr
Ghrhr -> Gnas group (Gnas, Gnb1, Gnb2, Gnb4, Gnb5, Gng3, Gng4, Gng5, Gng7, Gng8, Gng10, Gng11, Gng14, Gng12, Gngt1, Gngt2, 124978161 [GNAS], 124961463 [GNG5], 124961876 [GNG5], 124965653 [GNG5], 124970655 [GNG10], 124975713 [GNG10])
Gnas group -> Adcy1 group
Sst -> Sstr1 group (Sstr1, Sstr2, Sstr3, Sstr4, Sstr5)
Sstr1 group -> Gnai3 group
Crh/Ucn/Ucn3 -> Crhr1/Crhr2
Crhr1/Crhr2 -> Gnaq group; Gnai3 group; Gnas group
124979265 [GNRHR] -> Gnaq group; Gnas group
Nppb -> Npr1; Npr3
Nppc -> Npr2; Npr3
Npr2 -> 3',5'-Cyclic GMP
L-Noradrenaline/L-Adrenaline -> Adra1a/Adra1b/Adra1d; Adra2a/Adra2b/Adra2c; Adrb1/Adrb2/Adrb3
Adrb1/Adrb2/Adrb3 -> Gnas group; Gnai3 group
Adra2a/Adra2b/Adra2c -> Gnai3 group
Adra1a/Adra1b/Adra1d -> Gnaq group
Hcrt -> Hcrtr1/Hcrtr2
Hcrtr1/Hcrtr2 -> Gnaq group; Gnas group
Prlh -> Prlhr
Prlhr -> Gnaq group; Gnai3 group
Agt -> Agtr1; Agtr2
Agtr2 -> Gnai3 group
Gnai3 group -> Nos1
Agtr1 -> Gnaq group
Dopamine -> Drd1/Drd5; Drd2/Drd3/Drd4; the complex of Drd1 + Drd2
Drd2/Drd3/Drd4 -> Gnai3 group
Drd1/Drd5 -> Gnas group
Drd1 -> Gnaq group
Drd1 --- Drd2
Pmch -> Mchr1/Mchr2
Mchr1/Mchr2 -> Gnaq group; Gnai3 group
Oxt/124977447 [OXT] -> Oxtr
Oxtr -> Gnaq group
Avpr1a/Avpr1b -> Gnas group
Avpr2 -> Gnaq group
Igf1/Igf2 -> Igf1r
Igf1r -> Irs1 group (Irs1, Irs2, Irs4, 124970787 [IRS3])
Irs1 group -> Pik3cd group (Pik3cd, Pik3cb, Pik3ca, Pik3r2, Pik3r1)
Ins -> Insr
Insr -> Irs1 group
Gcg -> Gcgr
Gcgr -> Gnas group; Gnaq group
Pdyn -> Oprd1 group (Oprd1, Oprk1, Oprm1, Oprl1)
Oprd1 group -> Gnaq group; Gnai3 group
Tshb/Cga -> Tshr
Tshr -> Gnas group; Gnaq group
124978972 [GH] -> Ghr
Ghr -> Jak2
Jak2 -> 124980612 [STAT5A]/124979870 [STAT5B]
beta-Endorphin -> Oprd1 group
Iapp -> Calcr/Ramp2/Ramp3
Calcr/Ramp2/Ramp3 -> Gnas group
Epo -> Epor
Epor -> Jak2
Ghrl -> Ghsr
Ghsr -> Gnas group; Gnaq group
Fshb/Cga -> Fshr
Fshr -> Gnas group
3',5'-Cyclic AMP -> Rapgef3/Rapgef4
Lhb/Cga -> Lhcgr
Lhcgr -> Gnas group; Gnaq group
alpha-Melanotropin/beta-Melanotropin/gamma-Melanotropin -> Mc1r group (Mc1r, Mc2r, Mc3r, Mc4r)
Mc1r group -> Gnas group; Gnai3 group; Gnaq group
Corticotropin -> Mc1r group
Gast -> Cckbr
Cckbr -> Gnaq group; Gna13 group (Gna13, Gnb1, Gnb2, Gnb4, Gnb5, Gng3, Gng4, Gng5, Gng7, Gng8, Gng10, Gng11, Gng14, Gng12, Gngt1, Gngt2, 124970276 [GNA12], 124973058 [GNA13], 124961463 [GNG5], 124961876 [GNG5], 124965653 [GNG5], 124970655 [GNG10], 124975713 [GNG10])
Gna13 group -> Rhoa/124976920 [RHOA]/124989136 [RHOA]
Guca2b -> Gucy2c
Gucy2c -> 3',5'-Cyclic GMP
Cck -> Cckar/Cckbr
Cckar/Cckbr -> Gnaq group; Gna13 group
Gip -> Gipr
Gipr -> Gnas group
Prl -> Prlr
Prlr -> Jak2
Jak2 -> Stat3/124980612 [STAT5A]/124979870 [STAT5B]
Triiodothyronine -> Thra/Thrb
Vip -> Vipr1/Vipr2
Vipr1/Vipr2 -> Gnas group; Gnai3 group; Gnaq group
Glucagon-like peptide 1 -> Glp1r
Glp1r -> Gnas group; Gnaq group
Triiodothyronine -> Itgav/Itgb3
Itgav/Itgb3 -> Plcb3 group; Src
Thyroxine -> Itgav/Itgb3
Calcitonin gene-related peptide 1/Calcitonin gene-related peptide 2 -> Calcr
Calcr -> Gnas group; Gnai3 group; Gnaq group
Mln -> Mlnr
Amh -> Amhr2
Amhr2 -> Smad5 group (Smad5, Smad9, 124973105 [SMAD1], 124973111 [SMAD1], 124975214 [SMAD1])
Amhr2 --- Acvr1/Bmpr1a/Bmpr1b
Smad5 group -> Smad4
Estradiol-17beta -> Esr1/Esr2; Gper1
Gper1 -> Gnas group
Esr1/Esr2 -> Src
Src -> Pik3cd group
Pth -> Pth1r
Pth1r -> Gnaq group; Gnas group
Pthlh -> Pth1r
Adipoq -> Adipor1 group (Adipor1, Adipor2, 124976120 [ADIPOR], 124981003 [ADIPOR])
Adipor1 group -> Appl1
Appl1 -> Stk11
Lep -> Lepr
Lepr -> Jak2
Thpo -> Mpl
Mpl -> Jak2

## Genes
Pik3cd (124963509): phosphatidylinositol 4,5-bisphosphate 3-kinase catalytic subunit delta isoform isoform X1 [K00922; EC 2.7.1.153]
Pik3cb (124993166): phosphatidylinositol 4,5-bisphosphate 3-kinase catalytic subunit beta isoform [K00922; EC 2.7.1.153]
Pik3ca (124993330): phosphatidylinositol 4,5-bisphosphate 3-kinase catalytic subunit alpha isoform [K00922; EC 2.7.1.153]
Dio1 (124991557): type I iodothyronine deiodinase-like [K01562; EC 1.21.99.4]
Pik3r2 (124968815): phosphatidylinositol 3-kinase regulatory subunit beta [K02649]
Pik3r1 (124986648): phosphatidylinositol 3-kinase regulatory subunit alpha isoform X1 [K02649]
Adra1a (124982077): adrenergic receptor alpha-1A [K04135]
Adra1b (124987385): adrenergic receptor alpha-1B [K04136]
Adra1d (124972007): adrenergic receptor alpha-1D [K04137]
Adra2a (124984932): adrenergic receptor alpha-2A [K04138]
Adra2b (124963625): adrenergic receptor alpha-2B [K04139]
Adra2c (124994623): adrenergic receptor alpha-2C [K04140]
Adrb1 (124985454): adrenergic receptor beta-1 [K04141]
Adrb2 (124987131): adrenergic receptor beta-2 [K04142]
Adrb3 (124983300): adrenergic receptor beta-3 [K04143]
Drd1 (124987160): dopamine receptor D1 [K04144]
Drd2 (124959858): dopamine receptor D2 [K04145]
Drd3 (124993306): dopamine receptor D3 [K04146]
Drd4 (124960292): dopamine receptor D4 [K04147]
Agtr1 (124992863): type-1 angiotensin II receptor [K04166]
Agtr2 (124972584): type-2 angiotensin II receptor [K04167]
Cckar (124994624): cholecystokinin A receptor [K04194]
Cckbr (124959782): cholecystokinin B receptor [K04195]
Mc1r (124966013): melanocortin 1 receptor [K04199]
Mc2r (124965743): adrenocorticotropic hormone receptor-like [K04200]
Mc3r (124977867): melanocortin 3 receptor [K04201]
Mc4r (124965585): melanocortin 4 receptor [K04202]
Oprd1 (124981436): delta-type opioid receptor [K04213]
Oprk1 (124990783): kappa-type opioid receptor [K04214]
Oprm1 (124989714): mu-type opioid receptor [K04215]
Oprl1 (124978226): nociceptin receptor [K04216]
Sstr1 (124972219): somatostatin receptor type 1 [K04217]
Sstr2 (124979671): somatostatin receptor type 2 [K04218]
Sstr3 (124982589): LOW QUALITY PROTEIN: somatostatin receptor type 3-like [K04219]
Sstr4 (124977744): somatostatin receptor 4 [K04220]
Sstr5 (124970709): somatostatin receptor type 5 [K04221]
Avpr1a (124984019): arginine vasopressin receptor 1A [K04226]
Avpr1b (124961413): arginine vasopressin receptor 1B [K04227]
Avpr2 (124972331): arginine vasopressin receptor 2 [K04228]
Oxtr (124971102): oxytocin receptor [K04229]
Hcrtr1 (124992385): hypocretin (orexin) receptor 1 [K04238]
Hcrtr2 (124989097): hypocretin (orexin) receptor 2 [K04239]
Gper1 (124969818): G-protein coupled estrogen receptor 1 [K04246]
Fshr (124963360): follicle-stimulating hormone receptor isoform X1 [K04247]
Lhcgr (124963615): lutropin-choriogonadotropic hormone receptor [K04248]
Tshr (124977009): thyrotropin receptor [K04249]
124979265: gonadotropin-releasing hormone II receptor [K04280]
Trhr (124965509): thyrotropin-releasing hormone receptor [K04282]
124977210: thyrotropin-releasing hormone receptor [K04282]
Ghsr (124993493): growth hormone secretagogue receptor type 1 [K04284]
Prlhr (124985167): prolactin releasing hormone receptor [K04314]
Mchr1 (124983635): melanin-concentrating hormone receptor 1 [K04320]
Prkaca (124969119): cAMP-dependent protein kinase catalytic subunit alpha isoform X1 [K04345; EC 2.7.11.11]
Prkacb (124985819): cAMP-dependent protein kinase catalytic subunit beta isoform X1 [K04345; EC 2.7.11.11]
124970276: guanine nucleotide-binding protein subunit alpha-12 [K04346]
Gng14 (124969192): putative guanine nucleotide-binding protein G(I)\/G(S)\/G(O) subunit gamma-14 [K04347]
Gng12 (124993726): guanine nucleotide-binding protein G(I)\/G(S)\/G(O) subunit gamma-12 [K04347]
Rapgef4 (124978987): rap guanine nucleotide exchange factor 4 isoform X1 [K04351]
Jak2 (124964444): LOW QUALITY PROTEIN: tyrosine-protein kinase JAK2-like [K04447; EC 2.7.10.2]
Smad4 (124965442): mothers against decapentaplegic homolog 4 [K04501]
124976920: transforming protein RhoA-like [K04513]
124989136: transforming protein RhoA-like isoform X1 [K04513]
Rhoa (124993416): transforming protein RhoA [K04513]
Ins (124960685): insulin [K04526]
Insr (124968393): insulin receptor isoform X1 [K04527; EC 2.7.10.1]
Gnao1 (124967520): guanine nucleotide-binding protein G(o) subunit alpha isoform X1 [K04534]
Gnb1 (124976089): guanine nucleotide-binding protein G(I)\/G(S)\/G(T) subunit beta-1 [K04536]
Gnb2 (124969987): guanine nucleotide-binding protein G(I)\/G(S)\/G(T) subunit beta-2 [K04537]
Gnb4 (124993231): guanine nucleotide-binding protein subunit beta-4 isoform X1 [K04538]
Gnb5 (124978030): guanine nucleotide-binding protein subunit beta-5 [K04539]
Gng3 (124960444): guanine nucleotide-binding protein G(I)/G(S)/G(O) subunit gamma-3 [K04540]
Gng4 (124961969): guanine nucleotide-binding protein G(I)/G(S)/G(O) subunit gamma-4 [K04541]
124961463: guanine nucleotide-binding protein G(I)\/G(S)\/G(O) subunit gamma-5 [K04542]
124961876: guanine nucleotide-binding protein G(I)\/G(S)\/G(O) subunit gamma-5-like [K04542]
124965653: guanine nucleotide-binding protein G(I)\/G(S)\/G(O) subunit gamma-5-like [K04542]
Gng5 (124978139): guanine nucleotide-binding protein G(I)\/G(S)\/G(O) subunit gamma-5 [K04542]
Gng7 (124968657): guanine nucleotide-binding protein G(I)\/G(S)\/G(O) subunit gamma-7 [K04543]
Gng8 (124967414): guanine nucleotide-binding protein G(I)/G(S)/G(O) subunit gamma-8 [K04544]
Gng10 (124964520): guanine nucleotide-binding protein G(I)/G(S)/G(O) subunit gamma-10 [K04545]
124970655: guanine nucleotide-binding protein G(I)/G(S)/G(O) subunit gamma-10 [K04545]
124975713: guanine nucleotide-binding protein G(I)/G(S)/G(O) subunit gamma-10 [K04545]
Gng11 (124991054): guanine nucleotide-binding protein G(I)/G(S)/G(O) subunit gamma-11 [K04546]
Gngt1 (124990131): guanine nucleotide-binding protein G(T) subunit gamma-T1 [K04548]
Gngt2 (124980134): guanine nucleotide-binding protein G(I)/G(S)/G(O) subunit gamma-T2 [K04549]
Calcr (124991100): calcitonin receptor [K04576]
Crhr1 (124980578): corticotropin-releasing factor receptor 1 isoform X1 [K04578]
Crhr2 (124990813): corticotropin-releasing factor receptor 2 isoform X1 [K04579]
Gipr (124967430): gastric inhibitory polypeptide receptor-like isoform X1 [K04580]
Glp1r (124988973): glucagon-like peptide 1 receptor [K04581]
Gcgr (124978838): glucagon receptor [K04583]
Ghrhr (124991191): growth hormone-releasing hormone receptor [K04584]
Pth1r (124969412): parathyroid hormone receptor 1 [K04585]
Vipr1 (124968777): vasoactive intestinal peptide receptor 1 [K04589]
Vipr2 (124990907): vasoactive intestinal polypeptide receptor 2 [K04590]
Gnai3 (124988012): guanine nucleotide-binding protein G(i) subunit alpha-3 [K04630]
Gnai1 (124991078): guanine nucleotide-binding protein G(i) subunit alpha-1 [K04630]
Gnai2 (124992673): guanine nucleotide-binding protein G(i) subunit alpha-2 [K04630]
Gnas (124975134): guanine nucleotide-binding protein G(s) subunit alpha isoforms XLas isoform X1 [K04632]
124978161: neuroendocrine secretory protein 55 [K04632]
Gnaq (124964255): guanine nucleotide-binding protein G(q) subunit alpha [K04634]
Gna11 (124968563): guanine nucleotide-binding protein subunit alpha-11 [K04635]
Gna14 (124964626): guanine nucleotide-binding protein subunit alpha-14 [K04636]
Gna15 (124968935): guanine nucleotide-binding protein subunit alpha-15 [K04637]
124973058: LOW QUALITY PROTEIN: guanine nucleotide-binding protein subunit alpha-13-like [K04639]
Gna13 (124979863): LOW QUALITY PROTEIN: guanine nucleotide-binding protein subunit alpha-13-like [K04639]
Amh (124968799): anti-mullerian hormone [K04665]
Amhr2 (124982892): LOW QUALITY PROTEIN: anti-Muellerian hormone type-2 receptor-like [K04672; EC 2.7.11.30]
Bmpr1a (124984843): LOW QUALITY PROTEIN: bone morphogenetic protein receptor type-1A-like [K04673; EC 2.7.11.30]
Acvr1 (124980698): activin receptor type-1 isoform X1 [K04675; EC 2.7.11.30]
124973105: LOW QUALITY PROTEIN: mothers against decapentaplegic homolog 1-like [K04676]
124973111: LOW QUALITY PROTEIN: mothers against decapentaplegic homolog 1-like [K04676]
124975214: mothers against decapentaplegic homolog 1-like [K04676]
Stat3 (124978933): signal transducer and activator of transcription 3 [K04692]
Mchr2 (124987974): melanin-concentrating hormone receptor 2 [K05054]
Lepr (124960271): leptin receptor-like isoform X1 [K05062]
Epor (124968736): erythropoietin receptor-like [K05079]
Ghr (124987665): growth hormone receptor [K05080]
Prlr (124986614): prolactin receptor-like [K05081]
Mpl (124983929): thrombopoietin receptor [K05082]
Igf1r (124978062): insulin-like growth factor 1 receptor [K05087; EC 2.7.10.1]
Cck (124967843): cholecystokinin [K05226]
Pomc (124963358): proopiomelanocortin [K05228]
Pmch (124982540): pro-melanin-concentrating hormone [K05229]
Sst (124993501): somatostatin [K05237]
124977447: oxytocin-neurophysin 1-like [K05243]
Oxt (124977461): oxytocin-neurophysin 1 [K05243]
Hcrt (124979684): hypocretin (orexin) neuropeptide [K05246]
Fshb (124960440): follitropin subunit beta [K05250]
Tshb (124965259): thyrotropin subunit beta [K05251]
Trh (124971094): thyrotropin-releasing hormone [K05253]
Ghrl (124970958): appetite-regulating hormone isoform X1 [K05254]
Crh (124962701): corticoliberin-like [K05256]
Ucn3 (124961052): urocortin 2/3 [K05257]
Gip (124979278): gastric inhibitory polypeptide-like [K05258]
Gcg (124980966): LOW QUALITY PROTEIN: pro-glucagon-like [K05259]
Ghrh (124978144): somatoliberin-like isoform X1 [K05260]
Pth (124958165): parathyroid hormone [K05261]
Vip (124989596): VIP peptides [K05264]
Mln (124989315): motilin [K05265]
Mlnr (124984519): motilin receptor [K05266]
Prlh (124981087): prolactin-releasing peptide [K05269]
Lep (124991634): leptin [K05424]
Epo (124970651): erythropoietin [K05437]
124978972: growth hormone [K05438]
Prl (124988947): prolactin [K05439]
Igf1 (124983128): insulin-like growth factor 1 [K05459]
Thra (124981430): thyroid hormone receptor alpha [K05547]
Src (124977049): proto-oncogene tyrosine-protein kinase Src isoform X1 [K05704; EC 2.7.10.2]
Drd5 (124994008): dopamine receptor D5 [K05840]
Plcb3 (124959812): 1-phosphatidylinositol 4,5-bisphosphate phosphodiesterase beta-3 isoform X1 [K05858; EC 3.1.4.11]
Plcb4 (124972679): 1-phosphatidylinositol 4,5-bisphosphate phosphodiesterase beta-4 isoform X1 [K05858; EC 3.1.4.11]
Plcb1 (124976705): 1-phosphatidylinositol 4,5-bisphosphate phosphodiesterase beta-1 isoform X1 [K05858; EC 3.1.4.11]
Plcb2 (124977474): 1-phosphatidylinositol 4,5-bisphosphate phosphodiesterase beta-2 isoform X1 [K05858; EC 3.1.4.11]
Itgav (124979207): integrin alpha-V isoform X1 [K06487]
Itgb3 (124981113): integrin beta-3-like [K06493]
Thpo (124993061): thrombopoietin [K06854]
Irs2 (124984569): insulin receptor substrate 2 [K07187]
Adipoq (124992968): adiponectin [K07296]
Adipor1 (124962190): adiponectin receptor [K07297]
124976120: adiponectin receptor [K07297]
124981003: adiponectin receptor [K07297]
Adipor2 (124982885): adiponectin receptor [K07297]
Stk11 (124968687): serine/threonine-protein kinase STK11 isoform X1 [K07298; EC 2.7.11.1]
Prkg1 (124984630): cGMP-dependent protein kinase 1 isoform X1 [K07376; EC 2.7.11.12]
Rapgef3 (124982354): Rap guanine nucleotide exchange factor 3 [K08014]
Iapp (124983537): islet amyloid polypeptide [K08039]
Adcy1 (124990345): adenylate cyclase type 1 [K08041; EC 4.6.1.1]
Adcy2 (124987010): adenylate cyclase type 2 [K08042; EC 4.6.1.1]
Adcy3 (124962927): adenylate cyclase type 3 isoform X1 [K08043; EC 4.6.1.1]
Adcy4 (124978229): LOW QUALITY PROTEIN: adenylate cyclase type 4-like [K08044; EC 4.6.1.1]
Adcy5 (124992559): adenylate cyclase type 5 isoform X1 [K08045; EC 4.6.1.1]
Adcy6 (124983776): adenylate cyclase type 6 [K08046; EC 4.6.1.1]
Adcy7 (124966834): adenylate cyclase type 7 isoform X1 [K08047; EC 4.6.1.1]
Adcy8 (124965096): adenylate cyclase type 8 isoform X1 [K08048; EC 4.6.1.1]
Adcy9 (124970113): LOW QUALITY PROTEIN: adenylate cyclase type 9-like [K08049; EC 4.6.1.1]
Slc16a10 (124989789): MFS transporter, MCT family, solute carrier family 16 (monocarboxylic acid transporters), member 10 [K08187]
Slc16a2 (124971887): MFS transporter, MCT family, solute carrier family 16 (monocarboxylic acid transporters), member 2 [K08231]
Thrb (124967874): thyroid hormone receptor beta [K08362]
Ramp2 (124980794): receptor activity modifying protein 2 [K08448]
Ramp3 (124990680): receptor activity modifying protein 3 [K08449]
Lhb (124967103): lutropin subunit beta [K08521]
Cga (124989487): glycoprotein hormones alpha chain isoform X1 [K08522]
Esr1 (124988588): estrogen receptor isoform X1 [K08550]
Esr2 (124977901): estrogen receptor beta isoform X1 [K08551]
Appl1 (124968315): DCC-interacting protein 13-alpha [K08733]
Slco1c1 (124983961): solute carrier organic anion transporter family, member 1C [K08747]
Agt (124961133): angiotensinogen-like [K09821]
124980612: signal transducer and activator of transcription 5A [K11223]
124979870: signal transducer and activator of transcription 5B [K11224]
Gucy2c (124983255): guanylyl cyclase C [K12320; EC 4.6.1.2]
Npr1 (124961045): atrial natriuretic peptide receptor 1 isoform X1 [K12323; EC 4.6.1.2]
Npr2 (124964609): atrial natriuretic peptide receptor 2 isoform X1 [K12324; EC 4.6.1.2]
Npr3 (124986811): atrial natriuretic peptide clearance receptor [K12325]
Nppa (124963564): natriuretic peptides A-like [K12334]
Nppb (124966619): natriuretic peptide B [K12335]
Nppc (124980888): natriuretic peptide C [K12336]
Nos1 (124991150): nitric oxide synthase, brain isoform X1 [K13240; EC 1.14.13.39]
Bmpr1b (124994650): bone morphogenetic protein receptor type-1B isoform X1 [K13578; EC 2.7.11.30]
Gast (124981114): gastrin-like [K13768]
Igf2 (124960684): insulin-like growth factor 2 [K13769]
Hephl1 (124959027): ferroxidase HEPHL1 [K14735; EC 1.16.3.1]
Heph (124971869): hephaestin isoform X1 [K14735; EC 1.16.3.1]
Pdyn (124971818): proenkephalin-B-like [K15840]
Irs1 (124979751): insulin receptor substrate 1 [K16172]
Smad5 (124986874): mothers against decapentaplegic homolog 5 [K16790]
Smad9 (124985933): mothers against decapentaplegic homolog 9 [K16791]
124970787: insulin receptor substrate 3 [K17445]
Irs4 (124972126): insulin receptor substrate 4 [K17446]
Dio2 (124978289): LOW QUALITY PROTEIN: type II iodothyronine deiodinase-like [K17904; EC 1.21.99.4]
Pthlh (124983267): parathyroid hormone-related hormone [K22608]
Hamp (124966432): hepcidin [K23106]
Ucn (124962789): urocortin [K23142]
Guca2b (124975704): guanylate cyclase activator 2B-like [K25556]
